A KEGG organism pathway
Organism: Rhizobium croatiense (Prokaryotes > Bacteria > Alphaproteobacteria > Rhizobium)
Genes are placed on KEGG's reference pathway by orthology. The organism may not use every step.

## Reaction sequence 1
Step 1: 5-Phospho-alpha-D-ribose 1-diphosphate + L-Glutamine => 5-Phosphoribosylamine. 5-Phosphoribosylamine + Diphosphate + L-Glutamate <=> L-Glutamine + 5-Phospho-alpha-D-ribose 1-diphosphate + H2O (R01072, EC 2.4.2.14). Catalysed by amidophosphoribosyltransferase: purF (PYR68_05445).
Step 2: 5-Phosphoribosylamine => 5'-Phosphoribosylglycinamide. ATP + 5-Phosphoribosylamine + Glycine <=> ADP + Orthophosphate + 5'-Phosphoribosylglycinamide (R04144, EC 6.3.4.13). Catalysed by phosphoribosylamine---glycine ligase: purD (PYR68_02695).
Step 3: 5'-Phosphoribosylglycinamide => 5'-Phosphoribosyl-N-formylglycinamide. 10-Formyltetrahydrofolate + 5'-Phosphoribosylglycinamide <=> Tetrahydrofolate + 5'-Phosphoribosyl-N-formylglycinamide (R04325, EC 2.1.2.2). Catalysed by phosphoribosylglycinamide formyltransferase 1: purN (PYR68_05730).
Step 4: 5'-Phosphoribosyl-N-formylglycinamide => 2-(Formamido)-N1-(5'-phosphoribosyl)acetamidine. ATP + 5'-Phosphoribosyl-N-formylglycinamide + L-Glutamine + H2O <=> ADP + Orthophosphate + 2-(Formamido)-N1-(5'-phosphoribosyl)acetamidine + L-Glutamate (R04463, EC 6.3.5.3). Catalysed by phosphoribosylformylglycinamidine synthase subunit PurS: purS (PYR68_09785); phosphoribosylformylglycinamidine synthase subunit PurQ / glutaminase: purQ (PYR68_09795); phosphoribosylformylglycinamidine synthase subunit PurL: purL (PYR68_09820).
Step 5: 2-(Formamido)-N1-(5'-phosphoribosyl)acetamidine => Aminoimidazole ribotide. ATP + 2-(Formamido)-N1-(5'-phosphoribosyl)acetamidine <=> ADP + Orthophosphate + Aminoimidazole ribotide (R04208, EC 6.3.3.1). Catalysed by phosphoribosylformylglycinamidine cyclo-ligase: purM (PYR68_05735).
Step 6: Aminoimidazole ribotide => 5-Carboxyamino-1-(5-phospho-D-ribosyl)imidazole. ATP + Aminoimidazole ribotide + HCO3- <=> ADP + Orthophosphate + 5-Carboxyamino-1-(5-phospho-D-ribosyl)imidazole (R07404, EC 6.3.4.18). Catalysed by 5-(carboxyamino)imidazole ribonucleotide synthase: PYR68_16155.
Step 7: 5-Carboxyamino-1-(5-phospho-D-ribosyl)imidazole <=> 1-(5-Phospho-D-ribosyl)-5-amino-4-imidazolecarboxylate (R07405, EC 5.4.99.18). Catalysed by 5-(carboxyamino)imidazole ribonucleotide mutase: purE (PYR68_16150).
Step 8: 1-(5-Phospho-D-ribosyl)-5-amino-4-imidazolecarboxylate <=> 1-(5'-Phosphoribosyl)-5-amino-4-(N-succinocarboxamide)-imidazole. ATP + 1-(5-Phospho-D-ribosyl)-5-amino-4-imidazolecarboxylate + L-Aspartate <=> ADP + Orthophosphate + 1-(5'-Phosphoribosyl)-5-amino-4-(N-succinocarboxamide)-imidazole (R04591, EC 6.3.2.6). Catalysed by phosphoribosylaminoimidazole-succinocarboxamide synthase: PYR68_09780, PYR68_15505.
Step 9: 1-(5'-Phosphoribosyl)-5-amino-4-(N-succinocarboxamide)-imidazole <=> 1-(5'-Phosphoribosyl)-5-amino-4-imidazolecarboxamide. 1-(5'-Phosphoribosyl)-5-amino-4-(N-succinocarboxamide)-imidazole <=> Fumarate + 1-(5'-Phosphoribosyl)-5-amino-4-imidazolecarboxamide (R04559, EC 4.3.2.2). Catalysed by adenylosuccinate lyase: purB (PYR68_09755).
Step 10: 1-(5'-Phosphoribosyl)-5-amino-4-imidazolecarboxamide => 1-(5'-Phosphoribosyl)-5-formamido-4-imidazolecarboxamide. 10-Formyltetrahydrofolate + 1-(5'-Phosphoribosyl)-5-amino-4-imidazolecarboxamide <=> Tetrahydrofolate + 1-(5'-Phosphoribosyl)-5-formamido-4-imidazolecarboxamide (R04560, EC 2.1.2.3). Catalysed by phosphoribosylaminoimidazolecarboxamide formyltransferase / IMP cyclohydrolase: purH (PYR68_19575).
Step 11: 1-(5'-Phosphoribosyl)-5-formamido-4-imidazolecarboxamide <=> IMP. IMP + H2O <=> 1-(5'-Phosphoribosyl)-5-formamido-4-imidazolecarboxamide (R01127, EC 3.5.4.10). Catalysed by phosphoribosylaminoimidazolecarboxamide formyltransferase / IMP cyclohydrolase: purH.

## Reaction sequence 2 (genes listed for only part of it)
Step 1: AMP => IMP. Reaction R00181. No gene is listed for this step.
Step 2: IMP => Inosine. IMP + H2O <=> Inosine + Orthophosphate (R01126, EC 3.1.3.5). Catalysed by 5'/3'-nucleotidase: surE (PYR68_07495); 5'-nucleotidase / UDP-sugar diphosphatase: PYR68_16275.
Step 3: From the substrate of step 1: AMP => Adenosine. AMP + H2O <=> Adenosine + Orthophosphate (R00183, EC 3.1.3.5). Catalysed by 5'/3'-nucleotidase: surE; 5'-nucleotidase / UDP-sugar diphosphatase: PYR68_16275.
Step 4: Adenosine => Inosine. Adenosine + H2O <=> Inosine + Ammonia (R01560, EC 3.5.4.4). Catalysed by adenosine deaminase: PYR68_20755; purine-nucleoside/S-methyl-5'-thioadenosine phosphorylase / adenosine deaminase: pgeF (PYR68_13490).
Step 5: Inosine <=> Hypoxanthine. Inosine + Orthophosphate <=> Hypoxanthine + alpha-D-Ribose 1-phosphate (R01863, EC 2.4.2.1). Catalysed by purine-nucleoside phosphorylase: PYR68_20730; purine-nucleoside/S-methyl-5'-thioadenosine phosphorylase / adenosine deaminase: pgeF.
Step 6: Hypoxanthine => Xanthine. Hypoxanthine + NAD+ + H2O <=> Xanthine + NADH + H+ (R01768, EC 1.17.1.4). Catalysed by xanthine dehydrogenase small subunit: xdhA (PYR68_14020); xanthine dehydrogenase large subunit: xdhB (PYR68_14025).
Step 7: Xanthine => Urate. Xanthine + NAD+ + H2O <=> Urate + NADH + H+ (R02103, EC 1.17.1.4). Catalysed by xanthine dehydrogenase small subunit: xdhA; xanthine dehydrogenase large subunit: xdhB.

## Reaction sequence 3
Step 1: IMP => Xanthosine 5'-phosphate. IMP + NAD+ + H2O <=> Xanthosine 5'-phosphate + NADH + H+ (R01130, EC 1.1.1.205). Catalysed by IMP dehydrogenase: guaB (PYR68_02225).
Step 2: Xanthosine 5'-phosphate => GMP. ATP + Xanthosine 5'-phosphate + Ammonia <=> AMP + Diphosphate + GMP (R01230, EC 6.3.5.2). Catalysed by GMP synthase (glutamine-hydrolysing): PYR68_18540, PYR68_20940, guaA (PYR68_21200). Alternatively: ATP + Xanthosine 5'-phosphate + L-Glutamine + H2O <=> AMP + Diphosphate + GMP + L-Glutamate (R01231, EC 6.3.5.2). Catalysed by GMP synthase (glutamine-hydrolysing): PYR68_18540, PYR68_20940, guaA.
Step 3: GMP <=> GDP. ATP + GMP <=> ADP + GDP (R00332, EC 2.7.4.8). Catalysed by guanylate kinase: gmk (PYR68_05530).
Step 4: GDP <=> GTP. ATP + GDP <=> ADP + GTP (R00330, EC 2.7.4.6). Catalysed by nucleoside-diphosphate kinase: ndk (PYR68_05655).

## Reaction sequence 4
Step 1: IMP => N6-(1,2-Dicarboxyethyl)-AMP. GTP + IMP + L-Aspartate <=> GDP + Orthophosphate + N6-(1,2-Dicarboxyethyl)-AMP (R01135, EC 6.3.4.4). Catalysed by adenylosuccinate synthase: PYR68_15105, PYR68_18600.
Step 2: N6-(1,2-Dicarboxyethyl)-AMP => AMP. N6-(1,2-Dicarboxyethyl)-AMP <=> Fumarate + AMP (R01083, EC 4.3.2.2). Catalysed by adenylosuccinate lyase: purB.
Step 3: AMP <=> ADP. ATP + AMP <=> 2 ADP (R00127, EC 2.7.4.3). Catalysed by adenylate kinase: PYR68_06795.
Step 4: ADP <=> ATP. ATP + NDP <=> ADP + Nucleoside triphosphate (R00331, EC 2.7.4.6). Catalysed by nucleoside-diphosphate kinase: ndk.

## Reaction sequence 5
Step 1: ADP => dADP. dADP + Thioredoxin disulfide + H2O <=> Thioredoxin + ADP (R02017, EC 1.17.4.1). Catalysed by ribonucleoside-diphosphate reductase alpha chain: PYR68_07120, nrdE (PYR68_17170); ribonucleoside-diphosphate reductase beta chain: nrdF (PYR68_17165).
Step 2: dADP <=> dATP. ATP + dADP <=> ADP + dATP (R01137, EC 2.7.4.6). Catalysed by nucleoside-diphosphate kinase: ndk.
Step 3: New starting compound: GDP => dGDP. dGDP + Thioredoxin disulfide + H2O <=> GDP + Thioredoxin (R02019, EC 1.17.4.1). Catalysed by ribonucleoside-diphosphate reductase alpha chain: PYR68_07120, nrdE; ribonucleoside-diphosphate reductase beta chain: nrdF.
Step 4: dGDP <=> dGTP. ATP + dGDP <=> ADP + dGTP (R01857, EC 2.7.4.6). Catalysed by nucleoside-diphosphate kinase: ndk.
Step 5: New starting compound: CDP => dCDP. dCDP + Thioredoxin disulfide + H2O <=> Thioredoxin + CDP (R02024, EC 1.17.4.1). Catalysed by ribonucleoside-diphosphate reductase alpha chain: PYR68_07120, nrdE; ribonucleoside-diphosphate reductase beta chain: nrdF.
Step 6: dCDP => dCTP. ATP + dCDP <=> ADP + dCTP (R02326, EC 2.7.4.6). Catalysed by nucleoside-diphosphate kinase: ndk.
Step 7: New starting compound: UDP => dUDP. dUDP + Thioredoxin disulfide + H2O <=> Thioredoxin + UDP (R02018, EC 1.17.4.1). Catalysed by ribonucleoside-diphosphate reductase alpha chain: PYR68_07120, nrdE; ribonucleoside-diphosphate reductase beta chain: nrdF.
Step 8: dUDP => dUTP. ATP + dUDP <=> ADP + dUTP (R02331, EC 2.7.4.6). Catalysed by nucleoside-diphosphate kinase: ndk.

## Reaction sequence 6
Step 1: GMP => Guanosine. GMP + H2O <=> Guanosine + Orthophosphate (R01227, EC 3.1.3.5). Catalysed by 5'/3'-nucleotidase: surE; 5'-nucleotidase / UDP-sugar diphosphatase: PYR68_16275.
Step 2: Guanosine <=> Guanine. Guanosine + Orthophosphate <=> Guanine + alpha-D-Ribose 1-phosphate (R02147, EC 2.4.2.1). Catalysed by purine-nucleoside phosphorylase: PYR68_20730; purine-nucleoside/S-methyl-5'-thioadenosine phosphorylase / adenosine deaminase: pgeF.
Step 3: Guanine => Xanthine. Guanine + H2O <=> Xanthine + Ammonia (R01676, EC 3.5.4.3). Catalysed by guanine deaminase: guaD (PYR68_14060).
Step 4: Xanthine => Urate. Reaction R02103 (xdhA, xdhB), as in step 7 of reaction sequence 2.

## Further reactions
  5-Hydroxyisourate => 5-Hydroxy-2-oxo-4-ureido-2,5-dihydro-1H-imidazole-5-carboxylate. 5-Hydroxyisourate + H2O <=> 5-Hydroxy-2-oxo-4-ureido-2,5-dihydro-1H-imidazole-5-carboxylate (R06601, EC 3.5.2.17). Catalysed by 5-hydroxyisourate hydrolase: uraH (PYR68_14110).
  (S)-Allantoin <=> Allantoate. (S)-Allantoin + H2O <=> Allantoate (R02425, EC 3.5.2.5). Catalysed by allantoinase: PYR68_21490; allantoinase: puuE (PYR68_14130).
  D-Ribose 5-phosphate => 5-Phospho-alpha-D-ribose 1-diphosphate. ATP + D-Ribose 5-phosphate <=> AMP + 5-Phospho-alpha-D-ribose 1-diphosphate (R01049, EC 2.7.6.1). Catalysed by ribose-phosphate pyrophosphokinase: PYR68_13505.
  1-(5'-Phosphoribosyl)-5-amino-4-imidazolecarboxamide <=> 5-Amino-4-imidazolecarboxyamide. 1-(5'-Phosphoribosyl)-5-amino-4-imidazolecarboxamide + Diphosphate <=> 5-Amino-4-imidazolecarboxyamide + 5-Phospho-alpha-D-ribose 1-diphosphate (R04378, EC 2.4.2.7). Catalysed by adenine phosphoribosyltransferase: PYR68_13565.
  AMP => Adenine. AMP + H2O <=> Adenine + D-Ribose 5-phosphate (R00182, EC 3.2.2.4). Catalysed by AMP nucleosidase: PYR68_05070.
  Adenine => Hypoxanthine. Adenine + H2O <=> Hypoxanthine + Ammonia (R01244, EC 3.5.4.2). Catalysed by adenine deaminase: ade (PYR68_13855), PYR68_15560.
  Hypoxanthine => IMP. IMP + Diphosphate <=> Hypoxanthine + 5-Phospho-alpha-D-ribose 1-diphosphate (R01132, EC 2.4.2.8). Catalysed by hypoxanthine phosphoribosyltransferase: hpt (PYR68_17885).
  Adenine <=> Deoxyadenosine. Deoxyadenosine + Orthophosphate <=> Adenine + 2-Deoxy-D-ribose 1-phosphate (R02557, EC 2.4.2.1). Catalysed by purine-nucleoside phosphorylase: PYR68_20730.
  dAMP <=> dADP. ATP + dAMP <=> ADP + dADP (R01547, EC 2.7.4.3). Catalysed by adenylate kinase: PYR68_06795.
  dAMP <=> Deoxyadenosine. dAMP + H2O <=> Deoxyadenosine + Orthophosphate (R02088, EC 3.1.3.5, 3.1.3.89). Catalysed by 5'/3'-nucleotidase: surE; 5'-nucleotidase: PYR68_05310; 5'-nucleotidase / UDP-sugar diphosphatase: PYR68_16275.
  Deoxyadenosine => Deoxyinosine. Deoxyadenosine + H2O <=> Deoxyinosine + Ammonia (R02556, EC 3.5.4.4). Catalysed by adenosine deaminase: PYR68_20755.
  Deoxyinosine <=> Hypoxanthine. Deoxyinosine + Orthophosphate <=> Hypoxanthine + 2-Deoxy-D-ribose 1-phosphate (R02748, EC 2.4.2.1). Catalysed by purine-nucleoside phosphorylase: PYR68_20730.
  AMP <=> Adenine. AMP + Diphosphate <=> Adenine + 5-Phospho-alpha-D-ribose 1-diphosphate (R00190, EC 2.4.2.7). Catalysed by adenine phosphoribosyltransferase: PYR68_13565.
  Adenosine <=> Adenine. Adenosine + Orthophosphate <=> Adenine + alpha-D-Ribose 1-phosphate (R01561, EC 2.4.2.1). Catalysed by purine-nucleoside phosphorylase: PYR68_20730; purine-nucleoside/S-methyl-5'-thioadenosine phosphorylase / adenosine deaminase: pgeF.
  Xanthine => Xanthosine 5'-phosphate. Xanthosine 5'-phosphate + Diphosphate <=> Xanthine + 5-Phospho-alpha-D-ribose 1-diphosphate (R02142, EC 2.4.2.22, 2.4.2.8). Catalysed by hypoxanthine phosphoribosyltransferase: hpt; xanthine phosphoribosyltransferase: gpt (PYR68_07125).
  Xanthosine 5'-phosphate => Xanthosine. Xanthosine 5'-phosphate + H2O <=> Xanthosine + Orthophosphate (R02719, EC 3.1.3.5). Catalysed by 5'/3'-nucleotidase: surE; 5'-nucleotidase / UDP-sugar diphosphatase: PYR68_16275.
  Xanthosine <=> Xanthine. Xanthosine + Orthophosphate <=> Xanthine + alpha-D-Ribose 1-phosphate (R02297, EC 2.4.2.1). Catalysed by purine-nucleoside phosphorylase: PYR68_20730.
  (S)-Allantoin <=> (R)(-)-Allantoin (R03925, EC 5.1.99.3). Catalysed by allantoin racemase: PYR68_12975.
  (S)-Ureidoglycolate <=> Urea + Glyoxylate. (S)-Ureidoglycolate <=> Glyoxylate + Urea (R00776, EC 4.3.2.3). Catalysed by ureidoglycolate lyase: PYR68_14115.
  Urea => HCO3- + Ammonia. Urea + 2 H2O <=> HCO3- + 2 Ammonia (R13420, EC 3.5.1.5). Catalysed by urease subunit alpha: ureC (PYR68_14910); urease subunit beta: PYR68_14925; urease subunit gamma: PYR68_14935.
  ATP => AMP. ATP + H2O <=> AMP + Diphosphate (R00087, EC 3.6.1.9). Catalysed by nucleoside triphosphate diphosphatase: mazG (PYR68_08430).
  ATP => 3',5'-Cyclic AMP. ATP <=> 3',5'-Cyclic AMP + Diphosphate (R00089, EC 4.6.1.1). Catalysed by adenylate cyclase: PYR68_12510, PYR68_03670, PYR68_03700, PYR68_04295, PYR68_05765, PYR68_09120, PYR68_09280, PYR68_10805, PYR68_10910, PYR68_11235, PYR68_11915, PYR68_16490, PYR68_16590, PYR68_16595, PYR68_17095, PYR68_17160.
  Guanine => GMP. GMP + Diphosphate <=> Guanine + 5-Phospho-alpha-D-ribose 1-diphosphate (R01229, EC 2.4.2.22, 2.4.2.8). Catalysed by hypoxanthine phosphoribosyltransferase: hpt; xanthine phosphoribosyltransferase: gpt.
  dGTP => dGMP. dGTP + H2O <=> dGMP + Diphosphate (R01855, EC 3.6.1.-). Catalysed by XTP/dITP diphosphohydrolase: rdgB (PYR68_00020).
  dGMP <=> Deoxyguanosine. dGMP + H2O <=> Deoxyguanosine + Orthophosphate (R01968, EC 3.1.3.5, 3.1.3.89). Catalysed by 5'/3'-nucleotidase: surE; 5'-nucleotidase: PYR68_05310; 5'-nucleotidase / UDP-sugar diphosphatase: PYR68_16275.
  dGMP <=> dGDP. ATP + dGMP <=> ADP + dGDP (R02090, EC 2.7.4.8). Catalysed by guanylate kinase: gmk.
  N6-Succino-2-amino-2'-deoxyadenylate => dZMP. N6-Succino-2-amino-2'-deoxyadenylate <=> dZMP + Fumarate (R12851, EC 4.3.2.2). Catalysed by adenylosuccinate lyase: purB.
  dZMP => dZDP. dZMP + ATP <=> dZDP + ADP (R12852, EC 2.7.4.8). Catalysed by guanylate kinase: gmk.
  dZDP => dZTP. dZDP + ATP <=> dZTP + ADP (R12853, EC 2.7.4.6). Catalysed by nucleoside-diphosphate kinase: ndk.
  Deoxyguanosine <=> Guanine. Deoxyguanosine + Orthophosphate <=> Guanine + 2-Deoxy-D-ribose 1-phosphate (R01969, EC 2.4.2.1). Catalysed by purine-nucleoside phosphorylase: PYR68_20730.
  dGTP => Deoxyguanosine. dGTP + H2O <=> Deoxyguanosine + Triphosphate (R01856, EC 3.1.5.1). Catalysed by dGTPase: PYR68_07445.
  GTP => GMP. GTP + H2O <=> GMP + Diphosphate (R00426, EC 3.6.1.9). Catalysed by nucleoside triphosphate diphosphatase: mazG.
  GTP => Guanosine 3'-diphosphate 5'-triphosphate. ATP + GTP <=> AMP + Guanosine 3'-diphosphate 5'-triphosphate (R00429, EC 2.7.6.5). Catalysed by GTP diphosphokinase / guanosine-3',5'-bis(diphosphate) 3'-diphosphatase: PYR68_05205.
  Guanosine 3'-diphosphate 5'-triphosphate <=> Guanosine 3',5'-bis(diphosphate). Guanosine 3'-diphosphate 5'-triphosphate + H2O <=> Guanosine 3',5'-bis(diphosphate) + Orthophosphate (R03409, EC 3.6.1.11, 3.6.1.40). Catalysed by exopolyphosphatase / guanosine-5'-triphosphate,3'-diphosphate pyrophosphatase: PYR68_02195, ppx (PYR68_05755).
  Guanosine 3',5'-bis(diphosphate) <=> GDP. Guanosine 3',5'-bis(diphosphate) + H2O <=> GDP + Diphosphate (R00336, EC 3.1.7.2). Catalysed by GTP diphosphokinase / guanosine-3',5'-bis(diphosphate) 3'-diphosphatase: PYR68_05205.
  GTP => 3',5'-Cyclic GMP. GTP <=> 3',5'-Cyclic GMP + Diphosphate (R00434, EC 4.6.1.1). Catalysed by adenylate cyclase: PYR68_12510, PYR68_03670, PYR68_03700, PYR68_04295, PYR68_05765, PYR68_09120, PYR68_09280, PYR68_10805, PYR68_10910, PYR68_11235, PYR68_11915, PYR68_16490, PYR68_16590, PYR68_16595, PYR68_17095, PYR68_17160.
  IDP <=> ITP. ATP + IDP <=> ADP + ITP (R00722, EC 2.7.4.6). Catalysed by nucleoside-diphosphate kinase: ndk.
  ITP => IMP. ITP + H2O <=> IMP + Diphosphate (R00720, EC 3.6.1.66). Catalysed by XTP/dITP diphosphohydrolase: rdgB; nucleoside triphosphate diphosphatase: mazG.
  alpha-D-Ribose 1-phosphate <=> D-Ribose 5-phosphate (R01057, EC 5.4.2.2, 5.4.2.7). Catalysed by phosphoglucomutase: PYR68_16545; phosphopentomutase: PYR68_20760.
  XTP => Xanthosine 5'-phosphate. XTP + H2O <=> Xanthosine 5'-phosphate + Diphosphate (R02720, EC 3.6.1.66). Catalysed by XTP/dITP diphosphohydrolase: rdgB.
  dIDP <=> dITP. ATP + dIDP <=> ADP + dITP (R03530, EC 2.7.4.6). Catalysed by nucleoside-diphosphate kinase: ndk.
  dITP => 2'-Deoxyinosine 5'-phosphate. dITP + H2O <=> 2'-Deoxyinosine 5'-phosphate + Diphosphate (R03531, EC 3.6.1.66). Catalysed by XTP/dITP diphosphohydrolase: rdgB.
  2',3'-Cyclic AMP => 3'-AMP. 2',3'-Cyclic AMP + H2O <=> 3'-AMP (R03537, EC 3.1.4.16). Catalysed by 2',3'-cyclic-nucleotide 2'-phosphodiesterase / 3'-nucleotidase: PYR68_07200; 2',3'-cyclic-nucleotide 2'-phosphodiesterase: PYR68_15835.
  3'-AMP => Adenosine. 3'-AMP + H2O <=> Adenosine + Orthophosphate (R01562, EC 3.1.3.6). Catalysed by 2',3'-cyclic-nucleotide 2'-phosphodiesterase / 3'-nucleotidase: PYR68_07200; 5'/3'-nucleotidase: surE.
  2',3'-Cyclic GMP => Guanosine 3'-phosphate. 2',3'-Cyclic GMP + H2O <=> Guanosine 3'-phosphate (R05135, EC 3.1.4.16). Catalysed by 2',3'-cyclic-nucleotide 2'-phosphodiesterase / 3'-nucleotidase: PYR68_07200; 2',3'-cyclic-nucleotide 2'-phosphodiesterase: PYR68_15835.
  Guanosine 3'-phosphate => Guanosine. Guanosine 3'-phosphate + H2O <=> Guanosine + Orthophosphate (R02148, EC 3.1.3.6). Catalysed by 2',3'-cyclic-nucleotide 2'-phosphodiesterase / 3'-nucleotidase: PYR68_07200; 5'/3'-nucleotidase: surE.
  Sulfate => Adenylyl sulfate. ATP + Sulfate <=> Diphosphate + Adenylyl sulfate (R00529, EC 2.7.7.4). Catalysed by sulfate adenylyltransferase subunit 1: cysN (PYR68_03930); sulfate adenylyltransferase subunit 2: cysD (PYR68_03935).

The pathway described above: Purine metabolism - Rhizobium croatiense
KEGG pathway rct00230
Class: Metabolism > Nucleotide metabolism

## Modules complete in this genome
  De novo purine biosynthesis, PRPP + glutamine => IMP (M00048)
  Adenine ribonucleotide biosynthesis, IMP => ADP,ATP (M00049)
  Guanine ribonucleotide biosynthesis, IMP => GDP,GTP (M00050)
  Deoxyribonucleotide biosynthesis, ADP/GDP/CDP/UDP => dATP/dGTP/dCTP/dUTP (M00053)
  PRPP biosynthesis, ribose-5P => PRPP (M00005)
  Guanine ribonucleotide degradation, GMP => Urate (M00959)
  Adenine ribonucleotide degradation, AMP => Urate (M00958)
